Organism: Blastochloris viridis ATCC 19567, genome GCF_001402875.1 (Alphaproteobacteria); 10 of 11 orthologous groups of one pathway present.

- IlvA, Threonine deaminase (COG1171; EC 4.3.1.19): BVIR_RS04645 (WP_236823706.1, 334 aa), BVIR_RS14030 (WP_055038912.1, 324 aa)
- IlvB, Acetolactate synthase large subunit (COG0028; EC 2.2.1.6): BVIR_RS14650 (WP_055038310.1, 586 aa)
- IlvH, Acetolactate synthase small subunit (COG0440; EC 2.2.1.6): BVIR_RS14645 (WP_055038309.1, 178 aa)
- IlvC, Ketol-acid reductoisomerase (COG0059; EC 1.1.1.86): BVIR_RS14640 (WP_055038308.1, 339 aa)
- IlvD, Dihydroxyacid dehydratase (COG0129; EC 4.2.1.9): BVIR_RS03605 (WP_055038655.1, 616 aa)
- LeuA, Isopropylmalate synthase (COG0119; EC 2.3.3.13): BVIR_RS03930 (WP_055036524.1, 531 aa), BVIR_RS11080 (WP_055037716.1, 385 aa), BVIR_RS14245 (WP_055038250.1, 525 aa)
- LeuC, 3-isopropylmalate dehydratase large subunit (COG0065; EC 4.2.1.33): BVIR_RS00960 (WP_055036043.1, 468 aa)
- LeuD, 3-isopropylmalate dehydratase small subunit (COG0066; EC 4.2.1.33): BVIR_RS00580 (WP_055035983.1, 201 aa)
- IlvE, Branched-chain amino acid aminotransferase (COG0115; EC 2.6.1.42): BVIR_RS09290 (WP_055037418.1, 285 aa), BVIR_RS11905 (WP_055037858.1, 295 aa)
- AspB, Alanine aminotransferase (COG0436; EC 2.6.1.2): BVIR_RS01800 (WP_055036171.1, 391 aa), BVIR_RS04225 (WP_055036575.1, 400 aa), BVIR_RS05405 (WP_055036770.1, 392 aa), BVIR_RS08550 (WP_055037304.1, 405 aa)
Not found in this genome: TyrB (COG1448)

Pathway or system: Isoleucine, leucine, valine biosynthesis.
